A KEGG organism pathway
Organism: Nocardioides rotundus (Prokaryotes > Bacteria > Actinomycetota > Nocardioides)
The steps and any description are KEGG's general ones. This genome's genes are matched to them by orthology.
Only part of this genome's gene assignments is listed here.

## Reactions
  Long-chain acyl-CoA + Primary alcohol => Wax ester. Long-chain acyl-CoA + Long-chain alcohol <=> CoA + Wax ester (R13459, EC 2.3.1.75). Catalysed by wax synthase / diacylglycerol O-acyltransferase: K8W59_04365, K8W59_17565, K8W59_17580.

Name of this pathway: Cutin, suberine and wax biosynthesis - Nocardioides rotundus
KEGG pathway nro00073
Class: Metabolism > Lipid metabolism
